EMBL GEMs Idiomarina piscisalsi 10PY1A: Nucleotide Metabolism
Organism: Idiomarina piscisalsi 10PY1A
3 reactions and 2 genes.
The model file names no subsystems; reactions are grouped by the subsystem or pathway that their identifiers have in BiGG, VMH, KEGG or MetaCyc, so a group may be only a fragment of its pathway.

1. 5-Methylcytosine aminohydrolase (MCSNAH), EC 3.5.4.1
   H+ + H2O + 5-Methylcytosine ⇌ Ammonium + Thymine  (cytosol)
   Genes: WP_088768813.1

2. Nicotinamide adenine dinucleotide phosphate cyclase (NADPC)
   Nicotinamide adenine dinucleotide phosphate → NMN + 3',5'-cyclic adenosine monophosphate-2'-phosphate  (cytosol)
   Genes: WP_088767391.1

3. 3',5'-cyclic adenylate-2'-phosphate 2'-phosphatase (CAMPP)
   H2O + 3',5'-cyclic adenosine monophosphate-2'-phosphate → CAMP + H+ + Phosphate  (cytosol)